A KEGG organism pathway
Organism: Stenotrophomonas acidaminiphila (Prokaryotes > Bacteria > other Gammaproteobacteria > Stenotrophomonas)
Projected from a reference pathway through KEGG orthologs, so not all of it need apply to this organism.

Reaction sequence 1 (genes listed for only part of it):
1) GTP => Formamidopyrimidine nucleoside triphosphate. GTP + H2O <=> Formamidopyrimidine nucleoside triphosphate (R00428, EC 3.5.4.16). Catalysed by GTP cyclohydrolase IA: folE (AOT14_00360), AOT14_02400.
2) Formamidopyrimidine nucleoside triphosphate => 2,5-Diaminopyrimidine nucleoside triphosphate. Formamidopyrimidine nucleoside triphosphate + H2O <=> 2,5-Diaminopyrimidine nucleoside triphosphate + Formate (R05046, EC 3.5.4.16). Catalysed by GTP cyclohydrolase IA: folE, AOT14_02400.
3) 2,5-Diaminopyrimidine nucleoside triphosphate <=> 2,5-Diamino-6-(5'-triphosphoryl-3',4'-trihydroxy-2'-oxopentyl)-amino-4-oxopyrimidine (R05048, EC 3.5.4.16). Catalysed by GTP cyclohydrolase IA: folE, AOT14_02400.
4) 2,5-Diamino-6-(5'-triphosphoryl-3',4'-trihydroxy-2'-oxopentyl)-amino-4-oxopyrimidine => 7,8-Dihydroneopterin 3'-triphosphate. 7,8-Dihydroneopterin 3'-triphosphate + H2O <=> 2,5-Diamino-6-(5'-triphosphoryl-3',4'-trihydroxy-2'-oxopentyl)-amino-4-oxopyrimidine (R04639, EC 3.5.4.16). Catalysed by GTP cyclohydrolase IA: folE, AOT14_02400.
5) 7,8-Dihydroneopterin 3'-triphosphate => Dihydroneopterin phosphate. Reaction R04638. No gene is listed for this step.
6) Dihydroneopterin phosphate => 7,8-Dihydroneopterin. Reaction R04621. No gene is listed for this step.
* Alternative to steps 5-6: 7,8-Dihydroneopterin 3'-triphosphate => 7,8-Dihydroneopterin. 7,8-Dihydroneopterin 3'-triphosphate + 3 H2O <=> 7,8-Dihydroneopterin + 3 Orthophosphate (R04620, EC 3.1.3.1). Catalysed by alkaline phosphatase: AOT14_24000; alkaline phosphatase D: AOT14_10380.
7) 7,8-Dihydroneopterin => 6-(Hydroxymethyl)-7,8-dihydropterin. 7,8-Dihydroneopterin <=> Glycolaldehyde + 6-(Hydroxymethyl)-7,8-dihydropterin (R03504, EC 4.1.2.25). Catalysed by 7,8-dihydroneopterin aldolase/epimerase/oxygenase: folB (AOT14_00780).
8) 6-(Hydroxymethyl)-7,8-dihydropterin => 6-Hydroxymethyl-7,8-dihydropterin diphosphate. ATP + 6-(Hydroxymethyl)-7,8-dihydropterin <=> AMP + 6-Hydroxymethyl-7,8-dihydropterin diphosphate (R03503, EC 2.7.6.3). Catalysed by 2-amino-4-hydroxy-6-hydroxymethyldihydropteridine diphosphokinase: folK_1 (AOT14_07070), folK_2 (AOT14_22450).
9) From the product of step 7: 6-(Hydroxymethyl)-7,8-dihydropterin => Dihydropteroate. 6-(Hydroxymethyl)-7,8-dihydropterin + 4-Aminobenzoate <=> Dihydropteroate + H2O (R03066, EC 2.5.1.15). Catalysed by dihydropteroate synthase: folP (AOT14_14750).
10) From the product of step 8: 6-Hydroxymethyl-7,8-dihydropterin diphosphate => Dihydropteroate. 6-Hydroxymethyl-7,8-dihydropterin diphosphate + 4-Aminobenzoate <=> Diphosphate + Dihydropteroate (R03067, EC 2.5.1.15). Catalysed by dihydropteroate synthase: folP.
11) Dihydropteroate => Dihydrofolate. ATP + Dihydropteroate + L-Glutamate <=> ADP + Orthophosphate + Dihydrofolate (R02237, EC 6.3.2.12, 6.3.2.17). Catalysed by dihydrofolate synthase / folylpolyglutamate synthase: folC (AOT14_09210).
12) Dihydrofolate <=> Tetrahydrofolate. Tetrahydrofolate + NAD+ <=> Dihydrofolate + NADH + H+ (R00936, EC 1.5.1.3). Catalysed by dihydrofolate reductase: folA (AOT14_29500). Alternatively: Tetrahydrofolate + NADP+ <=> Dihydrofolate + NADPH + H+ (R00939, EC 1.5.1.3). Catalysed by dihydrofolate reductase: folA.

Reaction sequence 2:
1) GTP => Formamidopyrimidine nucleoside triphosphate. Reaction R00428 (folE, AOT14_02400), as in step 1 of reaction sequence 1.
2) Formamidopyrimidine nucleoside triphosphate => 2,5-Diaminopyrimidine nucleoside triphosphate. Reaction R05046 (folE, AOT14_02400), as in step 2 of reaction sequence 1.
3) 2,5-Diaminopyrimidine nucleoside triphosphate => 2,5-Diamino-6-(5'-triphosphoryl-3',4'-trihydroxy-2'-oxopentyl)-amino-4-oxopyrimidine. Reaction R05048 (folE, AOT14_02400), as in step 3 of reaction sequence 1.
4) 2,5-Diamino-6-(5'-triphosphoryl-3',4'-trihydroxy-2'-oxopentyl)-amino-4-oxopyrimidine => 7,8-Dihydroneopterin 3'-triphosphate. Reaction R04639 (folE, AOT14_02400), as in step 4 of reaction sequence 1.
5) 7,8-Dihydroneopterin 3'-triphosphate => 6-Carboxy-5,6,7,8-tetrahydropterin. 7,8-Dihydroneopterin 3'-triphosphate + H2O <=> 6-Carboxy-5,6,7,8-tetrahydropterin + Acetaldehyde + Triphosphate (R09959, EC 4.1.2.50). Catalysed by 6-pyruvoyltetrahydropterin/6-carboxytetrahydropterin synthase: ptps (AOT14_05980).
6) 6-Carboxy-5,6,7,8-tetrahydropterin => 7-Carboxy-7-carbaguanine. 6-Carboxy-5,6,7,8-tetrahydropterin <=> 7-Carboxy-7-carbaguanine + Ammonia (R10002, EC 4.3.99.3). Catalysed by 7-carboxy-7-deazaguanine synthase: AOT14_11240.
7) 7-Carboxy-7-carbaguanine => 7-Cyano-7-carbaguanine. 2 ATP + Ammonia + 7-Carboxy-7-carbaguanine <=> 2 AMP + 2 Diphosphate + 7-Cyano-7-carbaguanine (R09978, EC 6.3.4.20). Catalysed by 7-cyano-7-deazaguanine synthase: AOT14_05420, AOT14_11250.
8) 7-Cyano-7-carbaguanine => 7-Aminomethyl-7-carbaguanine. 7-Aminomethyl-7-carbaguanine + 2 NADP+ <=> 7-Cyano-7-carbaguanine + 2 NADPH + 2 H+ (R07605, EC 1.7.1.13). Catalysed by 7-cyano-7-deazaguanine reductase: queF (AOT14_01070).

Reaction sequence 3 (genes listed for only part of it):
1) GTP => (8S)-3',8-Cyclo-7,8-dihydroguanosine 5'-triphosphate. GTP + S-Adenosyl-L-methionine + Reduced acceptor <=> (8S)-3',8-Cyclo-7,8-dihydroguanosine 5'-triphosphate + 5'-Deoxyadenosine + L-Methionine + Acceptor (R09394, EC 4.1.99.22). Catalysed by GTP 3',8-cyclase: moaA (AOT14_36380).
2) (8S)-3',8-Cyclo-7,8-dihydroguanosine 5'-triphosphate => Precursor Z. (8S)-3',8-Cyclo-7,8-dihydroguanosine 5'-triphosphate + H2O <=> Precursor Z + Diphosphate (R11372, EC 4.6.1.17). Catalysed by cyclic pyranopterin monophosphate synthase: moaC (AOT14_36370).
3) Precursor Z => Molybdopterin. Precursor Z + 2 Thiocarboxy-[sulfur-carrier protein] <=> Molybdopterin + 2 Sulfur-carrier protein (R09395, EC 2.8.1.12). Catalysed by molybdopterin synthase catalytic subunit: moaE (AOT14_36340).
4) Molybdopterin => Adenylated molybdopterin. Reaction R09726. No gene is listed for this step.
5) Adenylated molybdopterin => Molybdoenzyme molybdenum cofactor. Adenylated molybdopterin + Molybdate <=> Molybdoenzyme molybdenum cofactor + AMP + H2O (R09735, EC 2.10.1.1). Catalysed by molybdopterin molybdotransferase: moeA (AOT14_36360).

Further reactions:
* GTP => 2,5-Diamino-6-(5-phospho-D-ribosylamino)pyrimidin-4(3H)-one. GTP + 4 H2O <=> Formate + 2,5-Diamino-6-(5-phospho-D-ribosylamino)pyrimidin-4(3H)-one + 2 Orthophosphate (R00425, EC 3.5.4.25). Catalysed by GTP cyclohydrolase II: AOT14_01670; 3,4-dihydroxy 2-butanone 4-phosphate synthase / GTP cyclohydrolase II: ribB (AOT14_30170).
* 7,8-Dihydroneopterin 3'-triphosphate => 6-Pyruvoyltetrahydropterin. 7,8-Dihydroneopterin 3'-triphosphate <=> 6-Pyruvoyltetrahydropterin + Triphosphate (R04286, EC 4.2.3.12). Catalysed by 6-pyruvoyltetrahydropterin/6-carboxytetrahydropterin synthase: ptps.
* 7,8-Dihydroneopterin => 7,8-Dihydroxanthopterin. 7,8-Dihydroneopterin + Oxygen <=> 7,8-Dihydroxanthopterin + Formate + Glycolaldehyde (R11037, EC 1.13.11.81). Catalysed by 7,8-dihydroneopterin aldolase/epimerase/oxygenase: folB.
* 7,8-Dihydroneopterin <=> 7,8-Dihydromonapterin (R11073, EC 5.1.99.8). Catalysed by 7,8-dihydroneopterin aldolase/epimerase/oxygenase: folB.
* Dihydrofolate <=> Folate. Dihydrofolate + NAD+ <=> Folate + NADH + H+ (R02235, EC 1.5.1.3). Catalysed by dihydrofolate reductase: folA.
* Folate => Tetrahydrofolate. Tetrahydrofolate + 2 NAD+ <=> Folate + 2 NADH + 2 H+ (R00937, EC 1.5.1.3). Catalysed by dihydrofolate reductase: folA.
* Tetrahydrofolate <=> THF-L-glutamate. ATP + Tetrahydrofolate + L-Glutamate <=> ADP + Orthophosphate + THF-L-glutamate (R00942, EC 6.3.2.17). Catalysed by dihydrofolate synthase / folylpolyglutamate synthase: folC.
* Folate => Tetrahydrofolate. Tetrahydrofolate + 2 NADP+ <=> Folate + 2 NADPH + 2 H+ (R00940, EC 1.5.1.3). Catalysed by dihydrofolate reductase: folA.
* Dihydrofolate <=> Folate. Dihydrofolate + NADP+ <=> Folate + NADPH + H+ (R02236, EC 1.5.1.3). Catalysed by dihydrofolate reductase: folA.
* Tetrahydrobiopterin => 4a-Hydroxytetrahydrobiopterin. L-Phenylalanine + Tetrahydrobiopterin + Oxygen <=> L-Tyrosine + 4a-Hydroxytetrahydrobiopterin (R07211, EC 1.14.16.1). Catalysed by phenylalanine-4-hydroxylase: phhA (AOT14_37130).
* 4a-Hydroxytetrahydrobiopterin => Dihydrobiopterin. 4a-Hydroxytetrahydrobiopterin <=> Dihydrobiopterin + H2O (R04734, EC 4.2.1.96). Catalysed by 4a-hydroxytetrahydrobiopterin dehydratase: phhB (AOT14_22000).
* 7,8-Dihydrobiopterin => Tetrahydrobiopterin. Tetrahydrobiopterin + NADP+ <=> 7,8-Dihydrobiopterin + NADPH + H+ (R11765, EC 1.5.1.3, 1.5.1.33). Catalysed by dihydrofolate reductase: folA; pteridine reductase: AOT14_07080.
* Molybdoenzyme molybdenum cofactor => Guanylyl molybdenum cofactor. Molybdoenzyme molybdenum cofactor + GTP <=> Guanylyl molybdenum cofactor + Diphosphate (R11581, EC 2.7.7.77). Catalysed by molybdenum cofactor guanylyltransferase: mobA_2 (AOT14_36330).
* Biopterin => Tetrahydrobiopterin. Tetrahydrobiopterin + 2 NADP+ <=> Biopterin + 2 NADPH + 2 H+ (R01812, EC 1.5.1.33). Catalysed by pteridine reductase: AOT14_07080.
* Biopterin => 7,8-Dihydrobiopterin. 7,8-Dihydrobiopterin + NADP+ <=> Biopterin + NADPH + H+ (R12644, EC 1.5.1.33). Catalysed by pteridine reductase: AOT14_07080.
* Chorismate => 4-Amino-4-deoxychorismate. Chorismate + 2 L-Glutamine + H2O <=> 4-Amino-4-deoxychorismate + 2 L-Glutamate + Ammonia (R12939, EC 2.6.1.123). Catalysed by 4-amino-4-deoxychorismate synthase (2-amino-4-deoxychorismate-forming) component I: trpE_1 (AOT14_10320).
* THF-polyglutamate <=> THF-polyglutamate. ATP + THF-polyglutamate(n) + L-Glutamate <=> ADP + Orthophosphate + THF-polyglutamate(n+1) (R04241, EC 6.3.2.17). Catalysed by dihydrofolate synthase / folylpolyglutamate synthase: folC.

Compounds on the reference map, across all species:
GTP; Tetrahydrofolate; 5-Phospho-alpha-D-ribose 1-diphosphate; 4-Hydroxybenzoate; Chorismate; Glycolaldehyde; Dihydrobiopterin; Tetrahydrobiopterin; Dihydrofolate; Folate; 4-Aminobenzoate; Sepiapterin; Dihydropteroate; 5,6,7,8-Tetrahydromethanopterin; 6-(Hydroxymethyl)-7,8-dihydropterin; 2,5-Diamino-6-(5-phospho-D-ribosylamino)pyrimidin-4(3H)-one; Pyrimidodiazepine; 7,8-Dihydrobiopterin; THF-polyglutamate; 6-Pyruvoyltetrahydropterin; 6-Lactoyl-5,6,7,8-tetrahydropterin; 6-Hydroxymethyl-7,8-dihydropterin diphosphate; 7,8-Dihydroneopterin; 7,8-Dihydroneopterin 3'-triphosphate; Formamidopyrimidine nucleoside triphosphate; 2,5-Diaminopyrimidine nucleoside triphosphate; Molybdopterin; Dihydroneopterin phosphate; Neopterin; 7,8-Dihydromethanopterin; 2,5-Diamino-6-(5'-triphosphoryl-3',4'-trihydroxy-2'-oxopentyl)-amino-4-oxopyrimidine; Biopterin; THF-L-glutamate; 4-Amino-4-deoxychorismate; 4a-Hydroxytetrahydrobiopterin; 7-Cyano-7-carbaguanine; 7-Aminomethyl-7-carbaguanine; Molybdoenzyme molybdenum cofactor; Precursor Z; Tetrahydrosarcinapterin; Adenylated molybdopterin; Guanylyl molybdenum cofactor; 6-Carboxy-5,6,7,8-tetrahydropterin; 7-Carboxy-7-carbaguanine; L-threo-Tetrahydrobiopterin; 4-(beta-D-Ribofuranosyl)aniline 5'-phosphate; N-[(7,8-Dihydropterin-6-yl)methyl]-4-(beta-D-ribofuranosyl)aniline 5'-phosphate; 7,8-Dihydroneopterin 2'-phosphate; 7,8-Dihydroneopterin 2',3'-cyclic phosphate; 5,6,7,8-Tetrahydromonapterin; 7,8-Dihydromonapterin; 7,8-Dihydroxanthopterin; 7,8-Dihydromonapterin 3'-triphosphate; 4-(beta-D-Ribofuranosyl)phenol 5'-phosphate; (8S)-3',8-Cyclo-7,8-dihydroguanosine 5'-triphosphate; Cytidylyl molybdenum cofactor; Thio-molybdenum cofactor; 6-(1'-Hydroxy-2'-oxopropyl)-tetrahydropterin

The pathway described above: Folate biosynthesis - Stenotrophomonas acidaminiphila
KEGG pathway sacz00790
Class: Metabolism > Metabolism of cofactors and vitamins

Modules complete in this genome:
* Tetrahydrofolate biosynthesis, GTP => THF (M00126)
* PreQ1 biosynthesis, GTP => 7-Aminomethyl-7-deazaguanine (M00988)

Related pathways:
* Purine metabolism; Benzoate degradation; Phenylalanine, tyrosine and tryptophan biosynthesis; One carbon pool by folate; Methane metabolism
